# Polycomb repressive complex - Pyrgilauda ruficollis (rufous-necked snowfinch)
KEGG pathway pruf03083
Organism: Pyrgilauda ruficollis (rufous-necked snowfinch) (Eukaryotes > Animals > Birds > Passeriformes)
Genes are placed on KEGG's reference pathway by orthology. The organism may not use every step.
Class: Genetic Information Processing > Chromosome

Genes
* SKP1 (121361304): S-phase kinase-associated protein 1 [K03094]
* MAX (121352344): protein max [K04453]
* CREBBP (121350843): CREB-binding protein isoform X1 [K04498; EC 2.3.1.48]
* EP300 (121361225): histone acetyltransferase p300 isoform X1 [K04498; EC 2.3.1.48]
* TFDP1 (121352625): transcription factor Dp-1 isoform X1 [K04683]
* HDAC2 (121359269): histone deacetylase 2 isoform X1 [K06067; EC 3.5.1.98]
* HDAC1 (121359882): LOW QUALITY PROTEIN: histone deacetylase 1 [K06067; EC 3.5.1.98]
* UBE2D1 (121357728): ubiquitin-conjugating enzyme E2 D1 [K06689; EC 2.3.2.23]
* UBE2D3 (121362644): ubiquitin-conjugating enzyme E2 D3 [K06689; EC 2.3.2.23]
* UBE2D2 (121364644): ubiquitin-conjugating enzyme E2 D2 isoform X1 [K06689; EC 2.3.2.23]
* BAP1 (121351605): ubiquitin carboxyl-terminal hydrolase BAP1 isoform X1 [K08588; EC 3.4.19.12]
* YY1 (121358311): transcriptional repressor protein YY1 [K09201]
* E2F6 (121359141): transcription factor E2F6 isoform X1 [K09390]
* FOXK2 (121349233): forkhead box protein K2 isoform X1 [K09404]
* FOXK1 (121350775): forkhead box protein K1 [K09404]
* OGT (121363213): UDP-N-acetylglucosamine--peptide N-acetylglucosaminyltransferase 110 kDa subunit isoform X1 [K09667; EC 2.4.1.255]
* KDM2A (121355161): lysine-specific demethylase 2A [K10276; EC 1.14.11.27]
* KDM2B (121364831): lysine-specific demethylase 2B isoform X1 [K10276; EC 1.14.11.27]
* RNF2 (121360061): E3 ubiquitin-protein ligase RING2 [K10695; EC 2.3.2.27]
* RBBP4 (121349998): histone-binding protein RBBP4 isoform X1 [K10752]
* EZH2 (121352851): histone-lysine N-methyltransferase EZH2 isoform X1 [K11430; EC 2.1.1.356]
* CBX2 (121363478): chromobox protein homolog 2 [K11451]
* CBX4 (121363431): E3 SUMO-protein ligase CBX4 [K11452; EC 2.3.2.-]
* CBX6 (121361091): chromobox protein homolog 6 [K11453]
* CBX7 (121361089): chromobox protein homolog 7 isoform X1 [K11454]
* CBX8 (121363432): chromobox protein homolog 8 isoform X1 [K11455]
* PHC1 (121349828): polyhomeotic-like protein 1 isoform X1 [K11456]
* 121351350: LOW QUALITY PROTEIN: polyhomeotic-like protein 2 [K11457]
* PHC3 (121353665): polyhomeotic-like protein 3 isoform X1 [K11458]
* BMI1 (121364863): polycomb complex protein BMI-1 [K11459]
* PCGF2 (121355845): polycomb group RING finger protein 2 [K11460]
* SCMH1 (121359926): polycomb protein SCMH1 isoform X1 [K11461]
* EED (121362304): polycomb protein EED [K11462]
* SUZ12 (121363456): polycomb protein SUZ12 [K11463]
* SCML2 (121356265): sex comb on midleg-like protein 2 [K11465]
* YAF2 (121352511): YY1-associated factor 2 [K11468]
* RYBP (121352432): RING1 and YY1-binding protein isoform X1 [K11469]
* PCGF6 (121350340): polycomb group RING finger protein 6 [K11470]
* ASXL1 (121348597): polycomb group protein ASXL1 isoform X1 [K11471]
* ASXL2 (121358009): putative Polycomb group protein ASXL2 [K11471]
* ASXL3 (121358993): putative Polycomb group protein ASXL3 [K11471]
* JARID2 (121357750): protein Jumonji isoform X1 [K11478]
* MTF2 (121362060): metal-response element-binding transcription factor 2 isoform X1 [K11485]
* PHF19 (121362466): PHD finger protein 19 isoform X1 [K11486]
* PCGF1 (121364698): polycomb group RING finger protein 1 isoform X1 [K11487]
* PCGF3 (121355599): polycomb group RING finger protein 3 [K11488]
* PCGF5 (121350032): polycomb group RING finger protein 5 isoform X1 [K11489]
* CBX3 (121353194): chromobox protein homolog 3 isoform X1 [K11586]
* RBBP7 (121356192): histone-binding protein RBBP7 [K11659]
* DCAF7 (121352434): DDB1- and CUL4-associated factor 7 [K11805]
* USP7 (121350599): ubiquitin carboxyl-terminal hydrolase 7 isoform X1 [K11838; EC 3.4.19.12]
* USP16 (121351677): ubiquitin carboxyl-terminal hydrolase 16 isoform X1 [K11844; EC 3.4.19.12]
* USP45 (121359210): ubiquitin carboxyl-terminal hydrolase 45 isoform X1 [K11844; EC 3.4.19.12]
* TEX10 (121358405): pre-rRNA-processing protein IPI1 [K14827]
* WDR5 (121362462): WD repeat-containing protein 5 [K14963]
* EZH1 (121351146): histone-lysine N-methyltransferase EZH1 isoform X1 [K17451; EC 2.1.1.356]
* AEBP2 (121362697): zinc finger protein AEBP2 isoform X1 [K17452]
* AUTS2 (121362979): autism susceptibility gene 2 protein [K23214]
* BCOR (121364517): BCL-6 corepressor isoform X1 [K23215]
* MBD5 (121356437): methyl-CpG-binding domain protein 5 [K23219]
* MGA (121349398): MAX gene-associated protein isoform X1 [K23399]
* BCORL1 (121362859): BCL-6 corepressor-like protein 1 isoform X1 [K26199]
* FBRSL1 (121364861): fibrosin-1-like protein isoform X1 [K26254]
* EPOP (121355850): LOW QUALITY PROTEIN: elongin BC and Polycomb repressive complex 2-associated protein [K26259]
* LCOR (121350030): ligand-dependent corepressor isoform X1 [K26260]
* SFMBT1 (121352248): scm-like with four MBT domains protein 1 [K26269]
* SFMBT2 (121362344): scm-like with four MBT domains protein 2 [K26269]
